# Thhalv10025409m.g targets

Organism: Eutrema salsugineum
Source: PlantRegMap
Method: promoter scan with the factor's binding motif, no further support

Genes with the motif in their promoter (269):
Thhalv10000004m.g, Thhalv10000055m.g, Thhalv10000099m.g, Thhalv10000120m.g, Thhalv10000132m.g, Thhalv10000256m.g, Thhalv10000365m.g, Thhalv10000469m.g, Thhalv10000485m.g, Thhalv10000496m.g, Thhalv10000654m.g, Thhalv10000704m.g, Thhalv10001031m.g, Thhalv10001191m.g, Thhalv10001223m.g, Thhalv10001343m.g, Thhalv10001430m.g, Thhalv10001518m.g, Thhalv10001524m.g, Thhalv10001585m.g, Thhalv10001645m.g, Thhalv10001711m.g, Thhalv10001762m.g, Thhalv10001770m.g, Thhalv10001815m.g,
Thhalv10002153m.g, Thhalv10002189m.g, Thhalv10002200m.g, Thhalv10002281m.g, Thhalv10002377m.g, Thhalv10002611m.g, Thhalv10002636m.g, Thhalv10002674m.g, Thhalv10002793m.g, Thhalv10002856m.g, Thhalv10002869m.g, Thhalv10002954m.g, Thhalv10003066m.g, Thhalv10003153m.g, Thhalv10003182m.g, Thhalv10003278m.g, Thhalv10003352m.g, Thhalv10003509m.g, Thhalv10003524m.g, Thhalv10003574m.g, Thhalv10003586m.g, Thhalv10003845m.g, Thhalv10004194m.g, Thhalv10004473m.g, Thhalv10004591m.g,
Thhalv10004629m.g, Thhalv10004667m.g, Thhalv10004729m.g, Thhalv10004738m.g, Thhalv10004854m.g, Thhalv10004934m.g, Thhalv10005034m.g, Thhalv10005053m.g, Thhalv10005068m.g, Thhalv10005202m.g, Thhalv10005388m.g, Thhalv10005753m.g, Thhalv10006048m.g, Thhalv10006075m.g, Thhalv10006076m.g, Thhalv10006330m.g, Thhalv10006337m.g, Thhalv10006375m.g, Thhalv10006395m.g, Thhalv10006426m.g, Thhalv10006449m.g, Thhalv10006616m.g, Thhalv10006810m.g, Thhalv10006898m.g, Thhalv10007276m.g,
Thhalv10007542m.g, Thhalv10007575m.g, Thhalv10007601m.g, Thhalv10007756m.g, Thhalv10008009m.g, Thhalv10008044m.g, Thhalv10008048m.g, Thhalv10008228m.g, Thhalv10008431m.g, Thhalv10008598m.g, Thhalv10008656m.g, Thhalv10008724m.g, Thhalv10008761m.g, Thhalv10008763m.g, Thhalv10008891m.g, Thhalv10009290m.g, Thhalv10009543m.g, Thhalv10009575m.g, Thhalv10009665m.g, Thhalv10009790m.g, Thhalv10009795m.g, Thhalv10009889m.g, Thhalv10009923m.g, Thhalv10010077m.g, Thhalv10010252m.g,
Thhalv10010573m.g, Thhalv10010765m.g, Thhalv10011039m.g, Thhalv10011100m.g, Thhalv10011185m.g, Thhalv10011369m.g, Thhalv10011385m.g, Thhalv10011568m.g, Thhalv10011602m.g, Thhalv10011631m.g, Thhalv10011701m.g, Thhalv10011714m.g, Thhalv10011746m.g, Thhalv10011786m.g, Thhalv10011795m.g, Thhalv10011851m.g, Thhalv10011940m.g, Thhalv10012062m.g, Thhalv10012147m.g, Thhalv10012156m.g, Thhalv10012236m.g, Thhalv10012253m.g, Thhalv10012311m.g, Thhalv10012336m.g, Thhalv10012351m.g,
Thhalv10013135m.g, Thhalv10013155m.g, Thhalv10013416m.g, Thhalv10013615m.g, Thhalv10013642m.g, Thhalv10013699m.g, Thhalv10014120m.g, Thhalv10014245m.g, Thhalv10014254m.g, Thhalv10014458m.g, Thhalv10014710m.g, Thhalv10014719m.g, Thhalv10015115m.g, Thhalv10015205m.g, Thhalv10015218m.g, Thhalv10015356m.g, Thhalv10015522m.g, Thhalv10015567m.g, Thhalv10015707m.g, Thhalv10015719m.g, Thhalv10015751m.g, Thhalv10015901m.g, Thhalv10016041m.g, Thhalv10016067m.g, Thhalv10016095m.g,
Thhalv10016371m.g, Thhalv10016398m.g, Thhalv10016427m.g, Thhalv10016736m.g, Thhalv10016782m.g, Thhalv10017113m.g, Thhalv10017193m.g, Thhalv10017209m.g, Thhalv10017328m.g, Thhalv10017386m.g, Thhalv10017416m.g, Thhalv10017499m.g, Thhalv10017776m.g, Thhalv10017809m.g, Thhalv10018061m.g, Thhalv10018171m.g, Thhalv10018263m.g, Thhalv10018302m.g, Thhalv10018347m.g, Thhalv10018376m.g, Thhalv10018425m.g, Thhalv10018492m.g, Thhalv10018501m.g, Thhalv10018568m.g, Thhalv10018597m.g,
Thhalv10018909m.g, Thhalv10018910m.g, Thhalv10019076m.g, Thhalv10019162m.g, Thhalv10019364m.g, Thhalv10019434m.g, Thhalv10019470m.g, Thhalv10019526m.g, Thhalv10019554m.g, Thhalv10019556m.g, Thhalv10019619m.g, Thhalv10019716m.g, Thhalv10019725m.g, Thhalv10019864m.g, Thhalv10020182m.g, Thhalv10020237m.g, Thhalv10020598m.g, Thhalv10020801m.g, Thhalv10020889m.g, Thhalv10020950m.g, Thhalv10021129m.g, Thhalv10021288m.g, Thhalv10021381m.g, Thhalv10021402m.g, Thhalv10021629m.g,
Thhalv10021724m.g, Thhalv10021789m.g, Thhalv10021960m.g, Thhalv10021966m.g, Thhalv10022011m.g, Thhalv10022030m.g, Thhalv10022142m.g, Thhalv10022388m.g, Thhalv10022504m.g, Thhalv10022621m.g, Thhalv10022638m.g, Thhalv10023196m.g, Thhalv10023344m.g, Thhalv10023385m.g, Thhalv10023443m.g, Thhalv10023477m.g, Thhalv10023521m.g, Thhalv10023528m.g, Thhalv10023570m.g, Thhalv10023606m.g, Thhalv10023646m.g, Thhalv10023652m.g, Thhalv10023669m.g, Thhalv10024062m.g, Thhalv10024067m.g,
Thhalv10024172m.g, Thhalv10024238m.g, Thhalv10024414m.g, Thhalv10024544m.g, Thhalv10024584m.g, Thhalv10024628m.g, Thhalv10024723m.g, Thhalv10024806m.g, Thhalv10024860m.g, Thhalv10025018m.g, Thhalv10025144m.g, Thhalv10025262m.g, Thhalv10025370m.g, Thhalv10025870m.g, Thhalv10025928m.g, Thhalv10026112m.g, Thhalv10026767m.g, Thhalv10026865m.g, Thhalv10027130m.g, Thhalv10027378m.g, Thhalv10027389m.g, Thhalv10027440m.g, Thhalv10027591m.g, Thhalv10027618m.g, Thhalv10027662m.g,
Thhalv10027695m.g, Thhalv10027723m.g, Thhalv10028053m.g, Thhalv10028143m.g, Thhalv10028224m.g, Thhalv10028232m.g, Thhalv10028256m.g, Thhalv10028276m.g, Thhalv10028311m.g, Thhalv10028338m.g, Thhalv10028461m.g, Thhalv10028488m.g, Thhalv10028614m.g, Thhalv10028623m.g, Thhalv10028806m.g, Thhalv10029100m.g, Thhalv10029202m.g, Thhalv10029211m.g, Thhalv10029287m.g
